Pathway: Polyketide sugar unit biosynthesis - Winkia neuii subsp. anitrata
KEGG pathway wne00523
Organism: Winkia neuii subsp. anitrata (Prokaryotes > Bacteria > Actinomycetota > Winkia)
Genes are placed on KEGG's reference pathway by orthology. The organism may not use every step.
Only part of this genome's gene assignments is listed here.
Class: Metabolism > Metabolism of terpenoids and polyketides

Reactions:
* D-Glucose 1-phosphate => dTDP-glucose. dTTP + D-Glucose 1-phosphate <=> Diphosphate + dTDP-glucose (R02328, EC 2.7.7.24). Catalysed by glucose-1-phosphate thymidylyltransferase: PIG85_02185.
